Phosphatidylglycerol biosynthesis in Gregarina niphandrodes

Class: Phospholipid metabolism. Proteins placed by automatic annotation (unreviewed entries).

Sub-pathway: phosphatidylglycerol from CDP-diacylglycerol
Step 1 of 2: CDP-diacylglycerol--glycerol-3-phosphate 1-phosphatidyltransferase (EC 2.7.8.5). Genes: GNI_098730 (A0A023B4R0)
  a CDP-1,2-diacyl-sn-glycerol + sn-glycerol 3-phosphate = a 1,2-diacyl-sn-glycero-3-phospho-(1'-sn-glycero-3'-phosphate) + CMP + H(+) [RHEA:12593]
